Nutrient uptake > metal homeostasis > reduction-based strategy uptake > metal ion-chelate reductase (FRO)
Aquilegia oxysepala, MapMan bin assignment (PLAZA 5.0)

Identifier: 25.4.1.1
Parent bin: Nutrient uptake > metal homeostasis > reduction-based strategy uptake

Genes assigned to this bin (7):
Aqoxy5G03764, Aqoxy6G00006, Aqoxy7G00250, Aqoxy7G00251, Aqoxy7G00249, Aqoxy6G00513, Aqoxy6G00512
